Glutathione metabolism in Naumovozyma castellii

Class: Sulfur metabolism. Proteins placed by automatic annotation (unreviewed entries).

Member: glutathione gamma-glutamate hydrolase (EC 3.4.19.13); gamma-glutamyltransferase (EC 2.3.2.2). Genes: NCAS0D03100 (NCAS_0D03100, G0VEA0)
  an S-substituted glutathione + H2O = an S-substituted L-cysteinylglycine + L-glutamate [RHEA:59468]
  an N-terminal (5-L-glutamyl)-[peptide] + an alpha-amino acid = 5-L-glutamyl amino acid + an N-terminal L-alpha-aminoacyl-[peptide] [RHEA:23904]
  glutathione + H2O = L-cysteinylglycine + L-glutamate [RHEA:28807]
